Alpha-ribazole biosynthesis in Dermatophilus congolensis

Class: Nucleoside biosynthesis. Proteins placed by automatic annotation (unreviewed entries).

Sub-pathway: alpha-ribazole from 5,6-dimethylbenzimidazole
Step 1 of 2: nicotinate-nucleotide--dimethylbenzimidazole phosphoribosyltransferase (EC 2.4.2.21). Genes: cobT (SAMEA4475696_00571, A0A239V9M6)
  5,6-dimethylbenzimidazole + nicotinate beta-D-ribonucleotide = alpha-ribazole 5'-phosphate + nicotinate + H(+) [RHEA:11196]
